Organism: Pengzhenrongella sicca LRZ-2, genome GCF_017569225.1 (Actinomycetota); 2 of 24 orthologous groups of one pathway present.

- CysG, Uroporphyrinogen-III C-methyltransferase (COG0007; EC 2.1.1.107): J4E96_RS02660 (WP_227424254.1, 467 aa), J4E96_RS12795 (WP_227422484.1, 408 aa)
- SirB, Sirohydrochlorin ferrochelatase (COG2138; EC 4.99.1.3): J4E96_RS12805 (WP_227422485.1, 246 aa)
Not found in this genome: CobF (COG2243), CobJ (COG1010), CobM (COG2875), CobK (COG2099), CobL (COG2241), CobL (COG2242), CobH (COG2082), CobB (COG1797), CobN (COG1429), CobT2 (COG4547), BtuR (COG2109), PduO (COG2096), CobQ (COG1492), CbiB (COG1270), CobY (COG2266), CobU (COG2087), CobS (COG0368), CbiK (COG4822), CbiG (COG2073), CbiD (COG1903), CobT (COG2038), CbiZ (COG1865)

Pathway or system: Cobalamine/B12 biosynthesis.
